fatty acid beta-oxidation VI (peroxisome) in Paragemmobacter aquarius
Subsystem of Gemmobacter-aquarius (paromita98/RECONSTRUCTION-OF-GENOME-SCALE-METABOLIC-MODEL), a genome-scale metabolic model of Paragemmobacter aquarius. It holds 65 reactions and 2 genes.

1. Succinyl-CoA:acetyl-CoA C-acyltransferase (rxn00598_c0), EC 2.3.1.9, 2.3.1.16
   CoA + 3-Oxoadipyl-CoA → Acetyl-CoA + Succinyl-CoA  (cytosol)
   KEGG R00829; MetaNetX MNXR94967

2. acetyl-CoA:propanoyl-CoA 2-C-acetyltransferase (rxn00676_c0), EC 2.3.1.9, 2.3.1.16
   Acetyl-CoA + Propionyl-CoA ⇌ CoA + 2-Methylacetoacetyl-CoA  (cytosol)
   KEGG R00927; MetaNetX MNXR95195

3. butanoyl-CoA:acetyl-CoA C-butanoyltransferase (rxn00874_c0), EC 2.3.1.9, 2.3.1.16
   Acetyl-CoA + Butyryl-CoA ⇌ CoA + 3-Oxohexanoyl-CoA  (cytosol)
   KEGG R01177; MetaNetX MNXR95196

4. (S)-Hydroxyhexanoyl-CoA:NAD+ oxidoreductase (rxn03249_c0), EC 1.1.1.35
   NAD + (S)-Hydroxyhexanoyl-CoA ⇌ H+ + NADH + 3-Oxohexanoyl-CoA  (cytosol)
   Genes: NZ_CP028918_1_3273665_3275830
   KEGG R04748; MetaNetX MNXR100543

5. Octanoyl-CoA:acetyl-CoA C-acyltransferase (rxn02680_c0), EC 2.3.1.9, 2.3.1.16
   Acetyl-CoA + Octanoyl-CoA ⇌ CoA + 3-Oxodecanoyl-CoA  (cytosol)
   KEGG R03778; MetaNetX MNXR95198

6. (S)-Hydroxydecanoyl-CoA:NAD+ oxidoreductase (rxn03244_c0), EC 1.1.1.35
   NAD + (S)-Hydroxydecanoyl-CoA ⇌ H+ + NADH + 3-Oxodecanoyl-CoA  (cytosol)
   Genes: NZ_CP028918_1_3273665_3275830
   KEGG R04743; MetaNetX MNXR100545

7. myristoyl-CoA:acetylCoA C-myristoyltransferase (rxn02804_c0), EC 2.3.1.9, 2.3.1.16
   Acetyl-CoA + Myristoyl-CoA ⇌ CoA + 3-Oxopalmitoyl-CoA  (cytosol)
   KEGG R03991; MetaNetX MNXR95203

8. (S)-3-Hydroxyhexadecanoyl-CoA:NAD+ oxidoreductase (rxn03239_c0), EC 1.1.1.35
   NAD + (S)-3-Hydroxyhexadecanoyl-CoA ⇌ H+ + NADH + 3-Oxopalmitoyl-CoA  (cytosol)
   Genes: NZ_CP028918_1_3273665_3275830
   KEGG R04737; MetaNetX MNXR100548

9. Decanoyl-CoA:acetyl-CoA C-acyltransferase (rxn03243_c0), EC 2.3.1.9, 2.3.1.16
   Acetyl-CoA + Decanoyl-CoA ⇌ CoA + 3-Oxododecanoyl-CoA  (cytosol)
   KEGG R04742; MetaNetX MNXR95200

10. (S)-3-Hydroxydodecanoyl-CoA:NAD+ oxidoreductase (rxn03242_c0), EC 1.1.1.35
   NAD + (S)-3-Hydroxydodecanoyl-CoA ⇌ H+ + NADH + 3-Oxododecanoyl-CoA  (cytosol)
   Genes: NZ_CP028918_1_3273665_3275830
   KEGG R04741; MetaNetX MNXR100546

11. Hexanoyl-CoA:acetyl-CoA C-acyltransferase (rxn03248_c0), EC 2.3.1.9, 2.3.1.16
   Acetyl-CoA + Hexanoyl-CoA ⇌ CoA + 3-Oxooctanoyl-CoA  (cytosol)
   KEGG R04747; MetaNetX MNXR109092

12. (S)-Hydroxyoctanoyl-CoA:NAD+ oxidoreductase (rxn03246_c0), EC 1.1.1.35
   NAD + (S)-Hydroxyoctanoyl-CoA ⇌ H+ + NADH + 3-Oxooctanoyl-CoA  (cytosol)
   Genes: NZ_CP028918_1_3273665_3275830
   KEGG R04745; MetaNetX MNXR100544

13. rxn03796 (rxn03796_c0), EC 2.3.1.9, 2.3.1.16
   CoA + Benzoyl acetyl-CoA ⇌ H+ + Acetyl-CoA + Benzoyl-CoA  (cytosol)
   KEGG R05506; MetaNetX MNXR109642

14. Acyl-CoA:acetyl-CoA C-acyltransferase (rxn05831_c0), EC 2.3.1.9, 2.3.1.16
   Acetyl-CoA + Acyl-CoA ⇌ CoA + 3-Oxoacyl-CoA  (cytosol)
   KEGG R00391; MetaNetX MNXR100928

15. (3S)-3-Hydroxyacyl-CoA:NAD+ oxidoreductase (rxn06037_c0), EC 1.1.1.35
   NAD + (S)-3-Hydroxyacyl-CoA ⇌ H+ + NADH + 3-Oxoacyl-CoA  (cytosol)
   Genes: NZ_CP028918_1_3273665_3275830
   KEGG R01778; MetaNetX MNXR100551

16. Lauroyl-CoA:acetyl-CoA C-acyltransferase (rxn06510_c0), EC 2.3.1.9, 2.3.1.16
   Acetyl-CoA + Lauroyl-CoA ⇌ CoA + 3-Oxotetradecanoyl-CoA  (cytosol)
   KEGG R03858; MetaNetX MNXR95201

17. (S)-3-Hydroxytetradecanoyl-CoA:NAD+ oxidoreductase (rxn06777_c0), EC 1.1.1.35
   H+ + NADH + 3-Oxotetradecanoyl-CoA → NAD + (S)-3-Hydroxytetradecanoyl-CoA  (cytosol)
   Genes: NZ_CP028918_1_3273665_3275830
   KEGG R04739; MetaNetX MNXR100547

18. (S)-3-Hydroxytetradecanoyl-CoA hydro-lyase (rxn03241_c0), EC 4.2.1.17
   (S)-3-Hydroxytetradecanoyl-CoA ⇌ H2O + (2E)-Tetradecenoyl-CoA  (cytosol)
   Genes: NZ_CP028918_1_3273665_3275830
   KEGG R04740; MetaNetX MNXR97891

19. rxn07681 (rxn07681_c0), EC 2.3.1.9, 2.3.1.16
   Acetyl-CoA + OPC6-CoA ⇌ CoA + 3-Oxo-OPC8-CoA  (cytosol)
   KEGG R07891; MetaNetX MNXR111474

20. rxn07680 (rxn07680_c0), EC 1.1.1.35
   NAD + 3-Hydroxy-OPC8-CoA ⇌ H+ + NADH + 3-Oxo-OPC8-CoA  (cytosol)
   Genes: NZ_CP028918_1_3273665_3275830
   KEGG R07890; MetaNetX MNXR111473

21. rxn07685 (rxn07685_c0), EC 2.3.1.9, 2.3.1.16
   Acetyl-CoA + OPC4-CoA ⇌ CoA + 3-Oxo-OPC6-CoA  (cytosol)
   KEGG R07895; MetaNetX MNXR111478

22. rxn07684 (rxn07684_c0), EC 1.1.1.35
   NAD + 3-Hydroxy-OPC6-CoA ⇌ H+ + NADH + 3-Oxo-OPC6-CoA  (cytosol)
   Genes: NZ_CP028918_1_3273665_3275830
   KEGG R07894; MetaNetX MNXR111477

23. rxn07689 (rxn07689_c0), EC 2.3.1.9, 2.3.1.16
   Acetyl-CoA + (+)-7-Isojasmonic acid CoA ⇌ CoA + 3-Oxo-OPC4-CoA  (cytosol)
   KEGG R07899; MetaNetX MNXR111482

24. rxn07688 (rxn07688_c0), EC 1.1.1.35
   NAD + 3-Hydroxy-OPC4-CoA ⇌ H+ + NADH + 3-Oxo-OPC4-CoA  (cytosol)
   Genes: NZ_CP028918_1_3273665_3275830
   KEGG R07898; MetaNetX MNXR111481

25. rxn07727 (rxn07727_c0), EC 2.3.1.9, 2.3.1.16
   Acetyl-CoA + (4Z,7Z,10Z,13Z,16Z,19Z)-Docosahexaenoyl-CoA ⇌ CoA + (6Z,9Z,12Z,15Z,18Z,21Z)-3-Oxotetracosahexa-6,9,12,15,18,21-enoyl-CoA  (cytosol)
   KEGG R07937; MetaNetX MNXR111520

26. rxn07743 (rxn07743_c0), EC 2.3.1.9, 2.3.1.16
   Acetyl-CoA + (4Z,7Z,10Z,13Z,16Z)-Docosapentaenoyl-CoA ⇌ CoA + (6Z,9Z,12Z,15Z,18Z)-3-Oxotetracosapenta-6,9,12,15,18-enoyl-CoA  (cytosol)
   KEGG R07953; MetaNetX MNXR111536

27. 7-methyl-3-oxo-6-octenoyl-CoA:acetyl-CoA C-acyltransferase (rxn07880_c0), EC 2.3.1.9, 2.3.1.16
   CoA + 7-Methyl-3-oxo-6-octenoyl-CoA ⇌ Acetyl-CoA + 5-Methylhex-4-enoyl-CoA  (cytosol)
   KEGG R08091; MetaNetX MNXR111670

28. 3-methylcrotonyl-CoA:acetyl-CoA C-acyltransferase (rxn07884_c0), EC 2.3.1.9, 2.3.1.16
   CoA + 5-Methyl-3-oxo-4-hexenoyl-CoA ⇌ H+ + Acetyl-CoA + Dimethylacryloyl-CoA  (cytosol)
   KEGG R08095; MetaNetX MNXR111674

29. 3-Hydroxyisopentyl-CoA hydro-lyase (rxn02888_c0), EC 4.2.1.17
   3-Hydroxyisovaleryl-CoA ⇌ H2O + H+ + Dimethylacryloyl-CoA  (cytosol)
   Genes: NZ_CP028918_1_3273665_3275830
   KEGG R04137; MetaNetX MNXR97882

30. (S)-3-Hydroxybutanoyl-CoA:NAD+ oxidoreductase (rxn01451_c0), EC 1.1.1.35
   NAD + (S)-3-Hydroxybutyryl-CoA ⇌ H+ + NADH + Acetoacetyl-CoA  (cytosol)
   Genes: NZ_CP028918_1_3273665_3275830
   KEGG R01975; MetaNetX MNXR100541

31. 3-Hydroxypropionyl-CoA hydro-lyase (rxn02181_c0), EC 4.2.1.17
   3-Hydroxypropanoyl-CoA ⇌ H2O + Acrylyl-CoA  (cytosol)
   Genes: NZ_CP028918_1_3273665_3275830
   KEGG R03045; MetaNetX MNXR100691

32. (S)-3-Hydroxydodecanoyl-CoA hydro-lyase (rxn02911_c0), EC 4.2.1.17
   (S)-3-Hydroxydodecanoyl-CoA ⇌ H2O + (2E)-Dodecenoyl-CoA  (cytosol)
   Genes: NZ_CP028918_1_3273665_3275830
   KEGG R04170; MetaNetX MNXR97890

33. (2S,3S)-3-Hydroxy-2-methylbutanoyl-CoA hydro-liase (rxn02934_c0), EC 4.2.1.17
   2-methyl-3-hydroxy-butyryl-CoA ⇌ H2O + Tiglyl-CoA  (cytosol)
   Genes: NZ_CP028918_1_3273665_3275830
   KEGG R04204; MetaNetX MNXR97894

34. Enoyl-CoA-hydratase-1 (rxn13450_c0), EC 4.2.1.17
   H2O + H+ + Tiglyl-CoA ⇌ 3-Hydroxy-2-methyl-butyryl-CoA  (cytosol)
   Genes: NZ_CP028918_1_3273665_3275830

35. (S)-3-Hydroxyisobutyryl-CoA hydro-lyase (rxn02949_c0), EC 4.2.1.17
   H2O + Methacrylyl-CoA ⇌ (S)-3-Hydroxyisobutyryl-CoA  (cytosol)
   Genes: NZ_CP028918_1_3273665_3275830
   MetaNetX MNXR97885

36. (S)-3-Hydroxyhexadecanoyl-CoA hydro-lyase (rxn03240_c0), EC 4.2.1.17
   (S)-3-Hydroxyhexadecanoyl-CoA ⇌ H2O + (2E)-Hexadecenoyl-CoA  (cytosol)
   Genes: NZ_CP028918_1_3273665_3275830
   KEGG R04738; MetaNetX MNXR97892

37. (S)-Hydroxydecanoyl-CoA hydro-lyase (rxn03245_c0), EC 4.2.1.17
   (S)-Hydroxydecanoyl-CoA ⇌ H2O + (2E)-Decenoyl-CoA  (cytosol)
   Genes: NZ_CP028918_1_3273665_3275830
   KEGG R04744; MetaNetX MNXR97889

38. (S)-Hydroxyoctanoyl-CoA hydro-lyase (rxn03247_c0), EC 4.2.1.17
   (S)-Hydroxyoctanoyl-CoA ⇌ H2O + (2E)-Octenoyl-CoA  (cytosol)
   Genes: NZ_CP028918_1_3273665_3275830
   KEGG R04746; MetaNetX MNXR97888

39. (S)-Hydroxyhexanoyl-CoA hydro-lyase (rxn03250_c0), EC 4.2.1.17
   (S)-Hydroxyhexanoyl-CoA ⇌ H2O + (2E)-Hexenoyl-CoA  (cytosol)
   Genes: NZ_CP028918_1_3273665_3275830
   KEGG R04749; MetaNetX MNXR97886

40. 3alpha,7alpha,24-trihydroxy-5beta-cholestanoyl-CoA:NAD+ oxidoreductase (rxn03287_c0), EC 1.1.1.35
   NAD + 3alpha,7alpha,24-Trihydroxy-5beta-cholestanoyl-CoA ⇌ H+ + NADH + 3alpha,7alpha-Dihydroxy-5beta-24-oxocholestanoyl-CoA  (cytosol)
   Genes: NZ_CP028918_1_3273665_3275830
   KEGG R04810; MetaNetX MNXR109134

41. acetyl-CoA C-acyltransferase, putative / 3-ketoacyl-CoA thiolase, putative (rxn03288_c0), EC 2.3.1.9, 2.3.1.16
   CoA + 3alpha,7alpha-Dihydroxy-5beta-24-oxocholestanoyl-CoA → Propionyl-CoA + Chenodeoxyglycocholoyl-CoA  (cytosol)

42. 3alpha,7alpha,12alpha,24-tetrahydroxy-5beta-cholestanoyl-CoA:NAD+ oxidoreductase (rxn03289_c0), EC 1.1.1.35
   NAD + 3alpha,7alpha,12alpha,24-Tetrahydroxy-5beta-cholestanoyl-CoA ⇌ H+ + NADH + 3alpha,7alpha,12alpha-Trihydroxy-5beta-24-oxocholestanoyl-CoA  (cytosol)
   Genes: NZ_CP028918_1_3273665_3275830
   KEGG R04812; MetaNetX MNXR109136

43. 3alpha,7alpha,12alpha,24-tetrahydroxy-5beta-cholestanoyl-CoA:NAD+ oxidoreductase (rxn15495_c0), EC 1.1.1.35
   NAD + (24R,25R)-3alpha,7alpha,12alpha,24-Tetrahydroxy-5beta-cholestan-26- oyl-CoA ⇌ H+ + NADH + 3alpha,7alpha,12alpha-Trihydroxy-5beta-24-oxocholestanoyl-CoA  (cytosol)
   Genes: NZ_CP028918_1_3273665_3275830

44. (3S)-3-Hydroxyacyl-CoA:NAD+ oxidoreductase (rxn03860_c0), EC 1.1.1.35
   NAD + (Hydroxymethylphenyl)succinyl-CoA ⇌ H+ + NADH + Benzoylsuccinyl-CoA  (cytosol)
   Genes: NZ_CP028918_1_3273665_3275830
   KEGG R05575; MetaNetX MNXR109693

45. cis-2-Methyl-5-isopropylhexa-2,5-dienoyl-CoA hydro-lyase (rxn04274_c0), EC 4.2.1.17
   H2O + cis-2-Methyl-5-isopropylhexa-2,5-dienoyl-CoA ⇌ 3-Hydroxy-2,6-dimethyl-5-methylene-heptanoyl-CoA  (cytosol)
   Genes: NZ_CP028918_1_3273665_3275830
   KEGG R06411; MetaNetX MNXR110228

46. trans-2-Methyl-5-isopropylhexa-2,5-dienoyl-CoA hydro-lyase (rxn04275_c0), EC 4.2.1.17
   H2O + trans-2-Methyl-5-isopropylhexa-2,5-dienoyl-CoA ⇌ 3-Hydroxy-2,6-dimethyl-5-methylene-heptanoyl-CoA  (cytosol)
   Genes: NZ_CP028918_1_3273665_3275830
   KEGG R06412; MetaNetX MNXR110229

47. (S)-3-hydroxyacyl-CoA:NAD+ oxidoreductase (rxn04750_c0), EC 1.1.1.35
   H+ + NADH + 3-Oxoadipyl-CoA → NAD + (3S)-3-Hydroxyadipyl-CoA  (cytosol)
   Genes: NZ_CP028918_1_3273665_3275830
   KEGG R06941; MetaNetX MNXR100555

48. (3S)-3-hydroxyacyl-CoA hydro-lyase (rxn04751_c0), EC 4.2.1.17
   H2O + 5-Carboxy-2-pentenoyl-CoA ⇌ H+ + (3S)-3-Hydroxyadipyl-CoA  (cytosol)
   Genes: NZ_CP028918_1_3273665_3275830
   MetaNetX MNXR110666

49. (3S)-3-Hydroxyacyl-CoA hydro-lyase (rxn06216_c0), EC 4.2.1.17
   (S)-3-Hydroxyacyl-CoA ⇌ H2O + trans-2-Enoyl-CoA  (cytosol)
   Genes: NZ_CP028918_1_3273665_3275830
   KEGG R02685; MetaNetX MNXR107667

50. (3R)-3-Hydroxyacyl-CoA hydro-lyase (rxn06347_c0), EC 4.2.1.17
   (R)-3-Hydroxyacyl-CoA ⇌ H2O + cis-2,3-Dehydroacyl-CoA  (cytosol)
   Genes: NZ_CP028918_1_3273665_3275830
   KEGG R03224; MetaNetX MNXR108030

51. rxn07679 (rxn07679_c0), EC 4.2.1.17
   3-Hydroxy-OPC8-CoA ⇌ H2O + trans-2-Enoyl-OPC8-CoA  (cytosol)
   Genes: NZ_CP028918_1_3273665_3275830
   KEGG R07889; MetaNetX MNXR111472

52. rxn07683 (rxn07683_c0), EC 4.2.1.17
   3-Hydroxy-OPC6-CoA ⇌ H2O + trans-2-Enoyl-OPC6-CoA  (cytosol)
   Genes: NZ_CP028918_1_3273665_3275830
   KEGG R07893; MetaNetX MNXR111476

53. rxn07687 (rxn07687_c0), EC 4.2.1.17
   3-Hydroxy-OPC4-CoA ⇌ H2O + trans-2-Enoyl-OPC4-CoA  (cytosol)
   Genes: NZ_CP028918_1_3273665_3275830
   KEGG R07897; MetaNetX MNXR111480

54. 3-hydroxy-5-methylhex-4-enoyl-CoA hydro-lyase (rxn07882_c0), EC 4.2.1.17
   H2O + (2E)-5-Methylhexa-2,4-dienoyl-CoA ⇌ 3-Hydroxy-5-methylhex-4-enoyl-CoA  (cytosol)
   Genes: NZ_CP028918_1_3273665_3275830
   KEGG R08093; MetaNetX MNXR111672

55. 3-hydroxy-5-methylhex-4-enoyl-CoA:NAD+ oxidoreductase (rxn07883_c0), EC 1.1.1.35
   NAD + 3-Hydroxy-5-methylhex-4-enoyl-CoA ⇌ H+ + NADH + 5-Methyl-3-oxo-4-hexenoyl-CoA  (cytosol)
   Genes: NZ_CP028918_1_3273665_3275830
   KEGG R08094; MetaNetX MNXR111673

56. 3-hydroxyacyl-CoA dehydratase (3-hydroxyoctadecanoyl-CoA) (rxn08413_c0), EC 4.2.1.17
   (S)-3-Hydroxyoctadecanoyl-CoA ⇌ H2O + (2E)-Octadecenoyl-CoA  (cytosol)
   Genes: NZ_CP028918_1_3273665_3275830

57. 3-hydroxyacyl-CoA dehydrogenase (3-oxooctadecanoyl-CoA) (rxn08700_c0), EC 1.1.1.35
   NAD + (S)-3-Hydroxyoctadecanoyl-CoA → H+ + NADH + 3-Oxostearoyl-CoA  (cytosol)
   Genes: NZ_CP028918_1_3273665_3275830

58. 3-ketoacyl-CoA thiolase (rxn08767_c0), EC 2.3.1.9, 2.3.1.16
   CoA + 3-Oxostearoyl-CoA → H+ + Acetyl-CoA + Palmitoyl-CoA  (cytosol)

59. acyl-CoA oxidase (hexadecanoyl-CoA), peroxisomal (rxn09476_c0), EC 1.3.3.6
   O2 + Palmitoyl-CoA → H2O2 + (2E)-Hexadecenoyl-CoA  (cytosol)
   Genes: NZ_CP028918_1_1458708_1457545

60. acyl-CoA oxidase (octadecanoyl-CoA), peroxisomal (rxn09475_c0), EC 1.3.3.6
   H+ + O2 + strcoa → H2O2 + (2E)-Octadecenoyl-CoA  (cytosol)
   Genes: NZ_CP028918_1_1458708_1457545

61. acyl-CoA oxidase (rxn09477_c0), EC 1.3.3.6
   O2 + Myristoyl-CoA → H2O2 + (2E)-Tetradecenoyl-CoA  (cytosol)
   Genes: NZ_CP028918_1_1458708_1457545

62. acyl-CoA oxidase (dodecanoyl-CoA), peroxisomal (rxn09478_c0), EC 1.3.3.6
   O2 + Lauroyl-CoA → H2O2 + (2E)-Dodecenoyl-CoA  (cytosol)
   Genes: NZ_CP028918_1_1458708_1457545

63. acyl-CoA oxidase (decanoyl-CoA), peroxisomal (rxn09479_c0), EC 1.3.3.6
   O2 + Decanoyl-CoA → H2O2 + (2E)-Decenoyl-CoA  (cytosol)
   Genes: NZ_CP028918_1_1458708_1457545

64. Enoyl-CoA hydratase (rxn11152_c0), EC 4.2.1.17
   H2O + H+ + Methacrylyl-CoA ⇌ 3-Hydroxyisobutyryl-CoA  (cytosol)
   Genes: NZ_CP028918_1_3273665_3275830

65. 3-Hydroxy-2-methylpropanoate:NAD+ oxidoreductase (rxn15510_c0), EC 1.1.1.35
   NAD + (2R)-3-hydroxy-2-methylpropanoate ⇌ H+ + NADH + (2S)-2-methyl-3-oxopropanoate  (cytosol)
   Genes: NZ_CP028918_1_3273665_3275830

Genes: NZ_CP028918_1_3273665_3275830, NZ_CP028918_1_1458708_1457545